Isopentenyl diphosphate biosynthesis via DXP pathway in Bradyrhizobium daqingense

Class: Isoprenoid biosynthesis. Proteins placed by automatic annotation (unreviewed entries).

Sub-pathway: isopentenyl diphosphate from 1-deoxy-D-xylulose 5-phosphate
Step 1 of 6: 1-deoxy-D-xylulose-5-phosphate reductoisomerase (EC 1.1.1.267). Genes: dxr (IQ17_05930, A0A562KSW2)
  2-C-methyl-D-erythritol 4-phosphate + NADP(+) = 1-deoxy-D-xylulose 5-phosphate + NADPH + H(+) [RHEA:13717]
Step 3 of 6: 4-(cytidine 5'-diphospho)-2-C-methyl-D-erythritol kinase (EC 2.7.1.148). Genes: ispE (IQ17_03964, A0A562L8W1)
  4-CDP-2-C-methyl-D-erythritol + ATP = 4-CDP-2-C-methyl-D-erythritol 2-phosphate + ADP + H(+) [RHEA:18437]
Step 4 of 6: 2-C-methyl-D-erythritol 2,4-cyclodiphosphate synthase (EC 4.6.1.12); 2-C-methyl-D-erythritol 4-phosphate cytidylyltransferase (EC 2.7.7.60). Genes: ispDF (IQ17_03363, A0A562LCD4)
  4-CDP-2-C-methyl-D-erythritol 2-phosphate = 2-C-methyl-D-erythritol 2,4-cyclic diphosphate + CMP [RHEA:23864]
  2-C-methyl-D-erythritol 4-phosphate + CTP + H(+) = 4-CDP-2-C-methyl-D-erythritol + diphosphate [RHEA:13429]
Step 5 of 6: (E)-4-hydroxy-3-methylbut-2-enyl-diphosphate synthase (flavodoxin) (EC 1.17.7.3). Genes: ispG (IQ17_04535, A0A562L1T3)
  (2E)-4-hydroxy-3-methylbut-2-enyl diphosphate + oxidized [flavodoxin] + H2O + 2 H(+) = 2-C-methyl-D-erythritol 2,4-cyclic diphosphate + reduced [flavodoxin] [RHEA:43604]
Step 6 of 6: 4-hydroxy-3-methylbut-2-enyl diphosphate reductase (EC 1.17.7.4). Genes: ispH (IQ17_00308, A0A562LUG7)
  isopentenyl diphosphate + 2 oxidized [2Fe-2S]-[ferredoxin] + H2O = (2E)-4-hydroxy-3-methylbut-2-enyl diphosphate + 2 reduced [2Fe-2S]-[ferredoxin] + 2 H(+) [RHEA:24488]
  dimethylallyl diphosphate + 2 oxidized [2Fe-2S]-[ferredoxin] + H2O = (2E)-4-hydroxy-3-methylbut-2-enyl diphosphate + 2 reduced [2Fe-2S]-[ferredoxin] + 2 H(+) [RHEA:24825]
Step 6 of 6: 4-hydroxy-3-methylbut-2-enyl diphosphate reductase (EC 1.17.7.4). Genes: ispH (IQ17_05491, A0A562KU92)
  dimethylallyl diphosphate + 2 oxidized [2Fe-2S]-[ferredoxin] + H2O = (2E)-4-hydroxy-3-methylbut-2-enyl diphosphate + 2 reduced [2Fe-2S]-[ferredoxin] + 2 H(+) [RHEA:24825]
  isopentenyl diphosphate + 2 oxidized [2Fe-2S]-[ferredoxin] + H2O = (2E)-4-hydroxy-3-methylbut-2-enyl diphosphate + 2 reduced [2Fe-2S]-[ferredoxin] + 2 H(+) [RHEA:24488]
